Murein Recycling in Phaseolibacter flectens ATCC 12775
Subsystem of EMBL GEMs Phaseolibacter flectens ATCC 12775, a genome-scale metabolic model of Phaseolibacter flectens ATCC 12775. It holds 32 reactions and 27 genes.
The model file names no subsystems; reactions are grouped by the subsystem or pathway that their identifiers have in BiGG, VMH, KEGG or MetaCyc, so a group may be only a fragment of its pathway.

1. L-alanyl-gamma-glutamate epimerase, EC 5.1.1.20
   L-alanine-D-glutamate ⇌ L-alanine-L-glutamate  (cytosol)

2. L-alanyl-gamma-L-glutamate peptidase, EC 3.4.13.18
   L-alanine-L-glutamate + H2O → L-Alanine + L-Glutamate  (cytosol)
   Genes: WP_028685465.1

3. Murein D,D-endopeptidase (murein3px4p) (periplasm)
   H2O + Two disacharide linked murein units, tripeptide crosslinked tetrapeptide (A2pm->D-ala) (middle of chain) → Two linked disacharide tetrapeptide and tripeptide murein units (uncrosslinked, middle of chain)  (periplasm)
   Genes: WP_028685192.1 or WP_036985628.1

4. Murein lytic transglycosylase (murein4p3p) (periplasm)
   Two linked disacharide tetrapeptide and tripeptide murein units (uncrosslinked, middle of chain) → N-Acetyl-D-glucosamine(anhydrous)N-Acetylmuramyl-tripeptide + N-Acetyl-D-glucosamine(anhydrous)N-Acetylmuramyl-tetrapeptide  (periplasm)
   Genes: WP_028684526.1 or WP_028686284.1 or WP_036985802.1 or WP_036985969.1 or WP_036986070.1 or WP_084560653.1

5. N-Acetyl-D-glucosamine(anhydrous)N-Acetylmuramyl-tripeptide amidase (periplasm)
   N-Acetyl-D-glucosamine(anhydrous)N-Acetylmuramyl-tripeptide + H2O → L-alanine-D-glutamate-meso-2,6-diaminoheptanedioate + N-Acetyl-D-glucosamine(anhydrous)N-Acetylmuramic acid  (periplasm)
   Genes: WP_028686126.1 or WP_051434052.1

6. Tripeptide (LalaDgluMdap) transport via ABC system (periplasm)
   ATP [cytosol] + H2O [cytosol] + L-alanine-D-glutamate-meso-2,6-diaminoheptanedioate [periplasm] → L-alanine-D-glutamate-meso-2,6-diaminoheptanedioate [cytosol] + ADP [cytosol] + H+ [cytosol] + Phosphate [cytosol]
   Genes: WP_028685760.1 and WP_028685761.1 and WP_028685762.1 and WP_028685763.1 and WP_028685811.1

7. UDP-N-acetylmuramate:L-alanyl-gamma-D-glutamyl-meso-diaminopimelate ligase
   L-alanine-D-glutamate-meso-2,6-diaminoheptanedioate + ATP + UDP-N-acetylmuramate → ADP + H+ + Phosphate + UDP-N-acetylmuramoyl-L-alanyl-D-gamma-glutamyl-meso-2,6-diaminopimelate  (cytosol)
   Genes: WP_028684721.1

8. GlcNAc-anhMurNAc transport in via proton symport (periplasm)
   N-Acetyl-D-glucosamine(anhydrous)N-Acetylmuramic acid [periplasm] + H+ [periplasm] → N-Acetyl-D-glucosamine(anhydrous)N-Acetylmuramic acid [cytosol] + H+ [cytosol]
   Genes: WP_028684461.1

9. N-Acetyl-D-glucosamine(anhydrous)N-Acetylmuramyl beta -1,4-N-acetylglucosaminidase
   N-Acetyl-D-glucosamine(anhydrous)N-Acetylmuramic acid + H2O → N-Acetyl-D-glucosamine + 1,6-anhydrous-N-Acetylmuramate  (cytosol)

10. N-acetylglucosamine kinase, EC 2.7.1.59
   N-Acetyl-D-glucosamine + ATP → N-Acetyl-D-glucosamine 6-phosphate + ADP + H+  (cytosol)

11. 1,6-anhydrous-N-Acetylmuramate kinase
   1,6-anhydrous-N-Acetylmuramate + ATP + H2O → N-acetylmuramate 6-phosphate + ADP + H+  (cytosol)
   Genes: WP_036985667.1

12. GlcNAc-anhMurNAc tripeptide transport in via proton symport (periplasm)
   N-Acetyl-D-glucosamine(anhydrous)N-Acetylmuramyl-tripeptide [periplasm] + H+ [periplasm] → N-Acetyl-D-glucosamine(anhydrous)N-Acetylmuramyl-tripeptide [cytosol] + H+ [cytosol]
   Genes: WP_028684461.1

13. N-Acetyl-D-glucosamine(anhydrous)N-Acetylmuramyl-tripeptide amidase
   N-Acetyl-D-glucosamine(anhydrous)N-Acetylmuramyl-tripeptide + H2O → L-alanine-D-glutamate-meso-2,6-diaminoheptanedioate + N-Acetyl-D-glucosamine(anhydrous)N-Acetylmuramic acid  (cytosol)
   Genes: WP_028686241.1 or WP_084560734.1

14. N-Acetyl-D-glucosamine(anhydrous)N-Acetylmuramyl-tetrapeptide amidase (periplasm)
   N-Acetyl-D-glucosamine(anhydrous)N-Acetylmuramyl-tetrapeptide + H2O → L-alanine-D-glutamate-meso-2,6-diaminoheptanedioate-D-alanine + N-Acetyl-D-glucosamine(anhydrous)N-Acetylmuramic acid  (periplasm)
   Genes: WP_028686126.1 or WP_051434052.1

15. Tetrapeptide (LalaDgluMdapDala) transport via ABC system (periplasm)
   ATP [cytosol] + H2O [cytosol] + L-alanine-D-glutamate-meso-2,6-diaminoheptanedioate-D-alanine [periplasm] → L-alanine-D-glutamate-meso-2,6-diaminoheptanedioate-D-alanine [cytosol] + ADP [cytosol] + H+ [cytosol] + Phosphate [cytosol]
   Genes: WP_028685759.1 and WP_028685760.1 and WP_028685761.1 and WP_028685762.1 and WP_028685763.1

16. Tetrapeptide L,D-carboxypeptidase
   L-alanine-D-glutamate-meso-2,6-diaminoheptanedioate-D-alanine + H2O → L-alanine-D-glutamate-meso-2,6-diaminoheptanedioate + D-Alanine  (cytosol)
   Genes: WP_065800668.1

17. UDP-N-acetylmuramate:L-alanyl-gamma-D-glutamyl-meso-diaminopimelate-D-alanine ligase
   L-alanine-D-glutamate-meso-2,6-diaminoheptanedioate-D-alanine + ATP + UDP-N-acetylmuramate → ADP + H+ + Phosphate + UDP-N-acetylmuramoyl-L-alanyl-D-gamma-glutamyl-meso-2,6-diaminopimelate-D-alanine  (cytosol)
   Genes: WP_028684721.1

18. UDP-N-acetylmuramoyl-L-alanyl-D-gamma-glutamyl-meso-2,6-diaminopimelate-D-alanine L,D-carboxypeptidase
   H2O + UDP-N-acetylmuramoyl-L-alanyl-D-gamma-glutamyl-meso-2,6-diaminopimelate-D-alanine → D-Alanine + UDP-N-acetylmuramoyl-L-alanyl-D-gamma-glutamyl-meso-2,6-diaminopimelate  (cytosol)
   Genes: WP_065800668.1

19. GlcNAc-anhMurNAc tetrapeptide transport in via proton symport (periplasm)
   N-Acetyl-D-glucosamine(anhydrous)N-Acetylmuramyl-tetrapeptide [periplasm] + H+ [periplasm] → N-Acetyl-D-glucosamine(anhydrous)N-Acetylmuramyl-tetrapeptide [cytosol] + H+ [cytosol]
   Genes: WP_028684461.1

20. N-Acetyl-D-glucosamine(anhydrous)N-Acetylmuramyl-tetrapeptide amidase
   N-Acetyl-D-glucosamine(anhydrous)N-Acetylmuramyl-tetrapeptide + H2O → L-alanine-D-glutamate-meso-2,6-diaminoheptanedioate-D-alanine + N-Acetyl-D-glucosamine(anhydrous)N-Acetylmuramic acid  (cytosol)
   Genes: WP_028686241.1 or WP_084560734.1

21. N-Acetyl-D-glucosamine(anhydrous)N-Acetylmuramyl-tetrapeptide L,D-carboxypeptidase
   N-Acetyl-D-glucosamine(anhydrous)N-Acetylmuramyl-tetrapeptide + H2O → D-Alanine + N-Acetyl-D-glucosamine(anhydrous)N-Acetylmuramyl-tripeptide  (cytosol)
   Genes: WP_065800668.1

22. N-Acetyl-D-glucosamine(anhydrous)N-Acetylmuramyl-tetrapeptide beta -1,4-N-acetylglucosaminidase
   N-Acetyl-D-glucosamine(anhydrous)N-Acetylmuramyl-tetrapeptide + H2O → N-Acetyl-D-glucosamine + 1,6-anhydrous-N-Acetylmuramyl-tetrapeptide  (cytosol)

23. Anhydrous-N-Acetylmuramyl-tetrapeptide amidase
   1,6-anhydrous-N-Acetylmuramyl-tetrapeptide + H2O → L-alanine-D-glutamate-meso-2,6-diaminoheptanedioate-D-alanine + 1,6-anhydrous-N-Acetylmuramate  (cytosol)
   Genes: WP_028686241.1 or WP_084560734.1

24. Anhydrous-N-Acetylmuramyl-tetrapeptide L,D-carboxypeptidase
   1,6-anhydrous-N-Acetylmuramyl-tetrapeptide + H2O → D-Alanine + 1,6-anhydrous-N-Acetylmuramyl-tripeptide  (cytosol)
   Genes: WP_065800668.1

25. Anhydrous-N-Acetylmuramyl-tripeptide amidase
   1,6-anhydrous-N-Acetylmuramyl-tripeptide + H2O → L-alanine-D-glutamate-meso-2,6-diaminoheptanedioate + 1,6-anhydrous-N-Acetylmuramate  (cytosol)
   Genes: WP_028686241.1 or WP_084560734.1

26. Murein D,D-endopeptidase (murein5px4p) (periplasm)
   H2O + Two disacharide linked murein units, pentapeptide crosslinked tetrapeptide (A2pm->D-ala) (middle of chain) → Two linked disacharide pentapeptide and tetrapeptide murein units (uncrosslinked, middle of chain)  (periplasm)
   Genes: WP_028685192.1 or WP_036985628.1

27. Murein D,D-endopeptidase (murein4px4px4p) (periplasm)
   H2O + Three disacharide linked murein units (tetrapeptide crosslinked tetrapeptide (A2pm->D-ala) & tetrapeptide corsslinked tetrapeptide (A2pm->D-ala)) (middle of chain) → Three disacharide linked murein units (tetrapeptide crosslinked tetrapeptide (A2pm->D-ala), one uncrosslinked tetrapaptide) (middle of chain)  (periplasm)
   Genes: WP_028685192.1 or WP_036985628.1

28. Murein lytic transglycosylase (murein4px4p4p) (periplasm)
   Three disacharide linked murein units (tetrapeptide crosslinked tetrapeptide (A2pm->D-ala), one uncrosslinked tetrapaptide) (middle of chain) → N-Acetyl-D-glucosamine(anhydrous)N-Acetylmuramyl-tetrapeptide + Two disacharide linked murein units, tetrapeptide corsslinked tetrapeptide (A2pm->D-ala) (middle of chain)  (periplasm)
   Genes: WP_028684526.1 or WP_028686284.1 or WP_036985802.1 or WP_036985969.1 or WP_036986070.1 or WP_084560653.1

29. Murein D,D-endopeptidase (murein4px4p) (periplasm)
   H2O + Two disacharide linked murein units, tetrapeptide corsslinked tetrapeptide (A2pm->D-ala) (middle of chain) → Two linked disacharide tetrapeptide murein units (uncrosslinked, middle of chain)  (periplasm)
   Genes: WP_028685192.1 or WP_036985628.1

30. Murein lytic transglycosylase (murein4p4p) (periplasm)
   Two linked disacharide tetrapeptide murein units (uncrosslinked, middle of chain) → 2 N-Acetyl-D-glucosamine(anhydrous)N-Acetylmuramyl-tetrapeptide  (periplasm)
   Genes: WP_028684526.1 or WP_028686284.1 or WP_036985802.1 or WP_036985969.1 or WP_036986070.1 or WP_084560653.1

31. Murein L,D-endopeptidase (murein5px3p) (periplasm)
   H2O + Two disacharide linked murein units, pentapeptide corsslinked tripeptide (A2pm->A2pm) (middle of chain) → Two linked disacharide pentapeptide and tripeptide murein units (uncrosslinked, middle of chain)  (periplasm)
   Genes: WP_028685712.1 or WP_028685749.1 or WP_051434194.1 or WP_072023436.1

32. Murein lytic transglycosylase (murein3p3p) (periplasm)
   Two linked disacharide tripeptide murein units (uncrosslinked, middle of chain) → 2 N-Acetyl-D-glucosamine(anhydrous)N-Acetylmuramyl-tripeptide  (periplasm)
   Genes: WP_028684526.1 or WP_028686284.1 or WP_036985802.1 or WP_036985969.1 or WP_036986070.1 or WP_084560653.1

Genes: WP_028685760.1, WP_028685761.1, WP_028685762.1, WP_028685763.1, WP_028685811.1, WP_065800668.1, WP_028685759.1, WP_028686241.1, WP_084560734.1, WP_028686126.1, WP_051434052.1, WP_028684461.1, WP_036985667.1, WP_028685465.1, WP_028685192.1, WP_036985628.1, WP_028685712.1, WP_028685749.1, WP_051434194.1, WP_072023436.1, WP_028684526.1, WP_028686284.1, WP_036985802.1, WP_036985969.1, WP_036986070.1, WP_084560653.1, WP_028684721.1